Organism: Paraburkholderia rhizosphaerae. Proteins placed by automatic annotation (unreviewed entries).

Sub-pathway: S-adenosyl-L-methionine from L-methionine
Step 1 of 1: methionine adenosyltransferase (EC 2.5.1.6). Genes: metK (BX592_110106, A0A4R8LQM5)
  L-methionine + ATP + H2O = S-adenosyl-L-methionine + phosphate + diphosphate [RHEA:21080]

Pathway: S-adenosyl-L-methionine biosynthesis (amino-acid biosynthesis) in Paraburkholderia rhizosphaerae.
